# beta-Lactam resistance - Streptomyces antimycoticus
KEGG pathway sant01501
Organism: Streptomyces antimycoticus (Prokaryotes > Bacteria > Actinomycetota > Streptomyces)
Projected from a reference pathway through KEGG orthologs, so not all of it need apply to this organism.
Only part of this genome's gene assignments is listed here.
Class: Human Diseases > Drug resistance: antimicrobial

[Interactions and regulation (reference wiring, genes placed by orthology)]
  bla/QR300_17245 [penP]/QR300_38220 [penP] inhibits beta-Lactam antibiotics.
  beta-Lactam antibiotics inhibits QR300_05265 [mrcA]/QR300_16770 [mrcA], mrdA and QR300_31460 [ftsI].
  beta-Lactam antibiotics indirectly activates QR300_16340 [oppA] group (QR300_16340 [oppA], QR300_16410 [oppA], QR300_16335 [oppB], QR300_16405 [oppB], QR300_16330 [oppC], QR300_16400 [oppC], QR300_16325 [oppD], QR300_16395 [oppD], QR300_16320 [oppF], QR300_16390 [oppF], QR300_34880 [oppF]).
  QR300_16340 [oppA] group indirectly activates QR300_15675 [nagZ]/QR300_27470 [nagZ].

[Genes]
  QR300_15675: glycoside hydrolase family 3 N-terminal domain-containing protein [K01207; EC 3.2.1.52]
  QR300_27470: glycoside hydrolase family 3 protein [K01207; EC 3.2.1.52]
  QR300_31460: penicillin-binding transpeptidase domain-containing protein [K03587; EC 3.4.16.4]
  QR300_05265: transglycosylase domain-containing protein [K05366; EC 2.4.99.28, 3.4.16.4]
  QR300_16770: transglycosylase domain-containing protein [K05366; EC 2.4.99.28, 3.4.16.4]
  mrdA (QR300_28350): penicillin-binding protein 2 [K05515; EC 3.4.16.4]
  QR300_16320: dipeptide ABC transporter ATP-binding protein [K10823]
  QR300_16390: dipeptide ABC transporter ATP-binding protein [K10823]
  QR300_34880: ATP-binding cassette domain-containing protein [K10823]
  QR300_16340: ABC transporter substrate-binding protein [K15580]
  QR300_16410: ABC transporter substrate-binding protein [K15580]
  QR300_16335: ABC transporter permease [K15581]
  QR300_16405: ABC transporter permease [K15581]
  QR300_16330: ABC transporter permease [K15582]
  QR300_16400: ABC transporter permease [K15582]
  QR300_16325: ABC transporter ATP-binding protein [K15583]
  QR300_16395: ABC transporter ATP-binding protein [K15583]
  QR300_17245: serine hydrolase [K17836; EC 3.5.2.6]
  bla (QR300_38210): class A beta-lactamase [K17836; EC 3.5.2.6]
  QR300_38220: serine hydrolase [K17836; EC 3.5.2.6]
